A KEGG organism pathway
Organism: Streptomyces lunaelactis (Prokaryotes > Bacteria > Actinomycetota > Streptomyces)
Genes are placed on KEGG's reference pathway by orthology. The organism may not use every step.

[Reactions]
* Homogentisate => 4-Maleylacetoacetate. Homogentisate + Oxygen <=> 4-Maleylacetoacetate (R02519, EC 1.13.11.5). Catalysed by homogentisate 1,2-dioxygenase: SLUN_08050.
* 4-Fumarylacetoacetate => Fumarate + Acetoacetate. Acetoacetate + Fumarate <=> 4-Fumarylacetoacetate + H2O (R01364, EC 3.7.1.2). Catalysed by fumarylacetoacetase: fahA (SLUN_23475).
* Acrylamide => Acrylic acid. Acrylic acid + Ammonia <=> Acrylamide + H2O (R05551, EC 3.5.1.4). Catalysed by amidase: SLUN_04515, SLUN_13365, SLUN_32370.
* 2-Phenylacetamide => Phenylacetic acid. 2-Phenylacetamide + H2O <=> Phenylacetic acid + Ammonia (R02540, EC 3.5.1.4). Catalysed by amidase: SLUN_04515, SLUN_13365, SLUN_32370.
* Phenylacetonitrile => Phenylacetic acid. Phenylacetonitrile + 2 H2O <=> Phenylacetic acid + Ammonia (R07855, EC 3.5.5.1). Catalysed by nitrilase: SLUN_04650.

Name of this pathway: Styrene degradation - Streptomyces lunaelactis
KEGG pathway slk00643
Class: Metabolism > Xenobiotics biodegradation and metabolism
